Potri.002G164900 targets
Populus trichocarpa, PlantRegMap

Method: promoter motif matches that lie in conserved elements or pass the FunTFBS conservation filter

Targets with a functional binding site (FunTFBS) (15):
Potri.011G005700, Potri.001G072000, Potri.018G006000, Potri.018G000600, Potri.003G065400, Potri.017G118100, Potri.T165900, Potri.008G060900, Potri.012G102900, Potri.003G176100, Potri.008G156800, Potri.019G119400, Potri.010G145400, Potri.006G072700, Potri.001G239300

Targets with a motif in a conserved element (98):
Potri.001G093200, Potri.001G170400, Potri.001G205400, Potri.002G060700, Potri.002G113700, Potri.002G196800, Potri.003G004600, Potri.003G115200, Potri.003G138600, Potri.003G143300, Potri.004G066300, Potri.004G072000, Potri.004G103900, Potri.004G159700, Potri.004G191500, Potri.005G035900, Potri.005G132300, Potri.005G132500, Potri.005G132700, Potri.005G132800, Potri.005G132900, Potri.005G133100, Potri.005G164600, Potri.005G260400, Potri.006G019600,
Potri.006G085000, Potri.006G154500, Potri.006G214300, Potri.006G239700, Potri.006G250700, Potri.007G099400, Potri.008G006700, Potri.008G063400, Potri.008G069100, Potri.008G084600, Potri.008G101400, Potri.008G193400, Potri.008G223900, Potri.008G224500, Potri.008G224600, Potri.009G004900, Potri.009G079200, Potri.009G079300, Potri.009G148900, Potri.009G152600, Potri.009G152700, Potri.010G019800, Potri.010G021300, Potri.010G021400, Potri.010G036400,
Potri.010G072600, Potri.010G099600, Potri.010G149900, Potri.010G214700, Potri.011G058200, Potri.011G074800, Potri.011G074900, Potri.011G075000, Potri.011G097400, Potri.011G113600, Potri.011G154400, Potri.012G018200, Potri.012G113900, Potri.013G041400, Potri.013G136900, Potri.013G137000, Potri.013G137400, Potri.014G006200, Potri.014G059600, Potri.014G151900, Potri.014G185400, Potri.014G185700, Potri.014G186000, Potri.014G186600, Potri.014G195000,
Potri.015G075300, Potri.016G077900, Potri.017G110100, Potri.017G149000, Potri.018G033300, Potri.018G070900, Potri.018G129200, Potri.018G133900, Potri.019G028200, Potri.019G028300, Potri.019G068400, Potri.019G106100, Potri.019G106500, Potri.019G107500, Potri.019G115600, Potri.019G117300, Potri.019G117400, Potri.T006600, Potri.T006700, Potri.T140800, Potri.T140900, Potri.T141000, Potri.T141200
